LPS lipid A biosynthesis in Sulfurospirillum diekertiae

Class: Bacterial outer membrane biogenesis. Proteins placed by automatic annotation (unreviewed entries).

Member: glucosamine-1-phosphate N-acetyltransferase (EC 2.3.1.157); UDP-N-acetylglucosamine diphosphorylase (EC 2.7.7.23). Genes: glmU (Sdiek1_1455, A0A1Y0HKG7)
  alpha-D-glucosamine 1-phosphate + acetyl-CoA = N-acetyl-alpha-D-glucosamine 1-phosphate + CoA + H(+) [RHEA:13725]
  N-acetyl-alpha-D-glucosamine 1-phosphate + UTP + H(+) = UDP-N-acetyl-alpha-D-glucosamine + diphosphate [RHEA:13509]
Member: UDP-3-O-(3-hydroxymyristoyl)glucosamine N-acyltransferase (EC 2.3.1.191). Genes: lpxD (Sdiek1_1698, A0A1Y0HL80)
  a UDP-3-O-[(3R)-3-hydroxyacyl]-alpha-D-glucosamine + a (3R)-hydroxyacyl-[ACP] = a UDP-2-N,3-O-bis[(3R)-3-hydroxyacyl]-alpha-D-glucosamine + holo-[ACP] + H(+) [RHEA:53836]
